Regulon: Pp3c17_21890 targets
Species: Physcomitrella patens
Database: PlantRegMap
Method: promoter scan with the factor's binding motif, no further support

Genes with the motif in their promoter (763):
Pp3c10_10040, Pp3c10_10290, Pp3c10_10850, Pp3c10_12250, Pp3c10_13690, Pp3c10_15120, Pp3c10_16031, Pp3c10_17490, Pp3c10_1810, Pp3c10_18880, Pp3c10_19160, Pp3c10_19280, Pp3c10_19880, Pp3c10_20682, Pp3c10_22900, Pp3c10_22950, Pp3c10_3520, Pp3c10_3860, Pp3c10_5290, Pp3c10_5300, Pp3c10_6170, Pp3c10_6920, Pp3c10_7130, Pp3c11_1000, Pp3c11_10950,
Pp3c11_11630, Pp3c11_12810, Pp3c11_12900, Pp3c11_14169, Pp3c11_14210, Pp3c11_14300, Pp3c11_14810, Pp3c11_14920, Pp3c11_15840, Pp3c11_15860, Pp3c11_18330, Pp3c11_20430, Pp3c11_20890, Pp3c11_2148, Pp3c11_21990, Pp3c11_21996, Pp3c11_23870, Pp3c11_23960, Pp3c11_24012, Pp3c11_2500, Pp3c11_25790, Pp3c11_26620, Pp3c11_2820, Pp3c11_3040, Pp3c11_3130,
Pp3c11_3140, Pp3c11_3620, Pp3c11_3750, Pp3c11_6230, Pp3c11_690, Pp3c11_700, Pp3c11_8270, Pp3c11_8380, Pp3c11_9670, Pp3c12_10820, Pp3c12_10830, Pp3c12_14300, Pp3c12_14620, Pp3c12_14710, Pp3c12_15060, Pp3c12_15129, Pp3c12_15200, Pp3c12_15970, Pp3c12_16100, Pp3c12_16170, Pp3c12_1700, Pp3c12_17300, Pp3c12_1790, Pp3c12_1800, Pp3c12_18460,
Pp3c12_19070, Pp3c12_20570, Pp3c12_22360, Pp3c12_22440, Pp3c12_22920, Pp3c12_2390, Pp3c12_23940, Pp3c12_25040, Pp3c12_25160, Pp3c12_25650, Pp3c12_25900, Pp3c12_26160, Pp3c12_4460, Pp3c12_5540, Pp3c12_6090, Pp3c12_6420, Pp3c12_7010, Pp3c12_8410, Pp3c13_1020, Pp3c13_10420, Pp3c13_11160, Pp3c13_12379, Pp3c13_13320, Pp3c13_13690, Pp3c13_15020,
Pp3c13_16600, Pp3c13_16630, Pp3c13_17120, Pp3c13_17680, Pp3c13_19410, Pp3c13_19460, Pp3c13_19570, Pp3c13_19650, Pp3c13_19690, Pp3c13_20770, Pp3c13_2130, Pp3c13_23870, Pp3c13_4450, Pp3c13_6510, Pp3c13_6970, Pp3c13_8700, Pp3c14_11960, Pp3c14_11980, Pp3c14_1240, Pp3c14_13540, Pp3c14_14180, Pp3c14_14300, Pp3c14_14310, Pp3c14_14620, Pp3c14_16850,
Pp3c14_17840, Pp3c14_19260, Pp3c14_19950, Pp3c14_24010, Pp3c14_24360, Pp3c14_24370, Pp3c14_2440, Pp3c14_26010, Pp3c14_26200, Pp3c14_2740, Pp3c14_2960, Pp3c14_3010, Pp3c14_3280, Pp3c14_3311, Pp3c14_3970, Pp3c14_6772, Pp3c14_8770, Pp3c14_9190, Pp3c15_10770, Pp3c15_1210, Pp3c15_15760, Pp3c15_16010, Pp3c15_16120, Pp3c15_16870, Pp3c15_18640,
Pp3c15_18820, Pp3c15_19020, Pp3c15_20380, Pp3c15_21000, Pp3c15_21950, Pp3c15_21970, Pp3c15_22150, Pp3c15_23158, Pp3c15_23190, Pp3c15_24032, Pp3c15_24170, Pp3c15_24180, Pp3c15_25660, Pp3c15_25770, Pp3c15_2870, Pp3c15_3760, Pp3c15_570, Pp3c15_5890, Pp3c15_6750, Pp3c15_7610, Pp3c15_7620, Pp3c15_7960, Pp3c15_8020, Pp3c15_9360, Pp3c16_1230,
Pp3c16_1260, Pp3c16_1280, Pp3c16_12890, Pp3c16_12950, Pp3c16_13480, Pp3c16_1396, Pp3c16_13970, Pp3c16_1440, Pp3c16_15711, Pp3c16_15750, Pp3c16_16360, Pp3c16_17020, Pp3c16_17990, Pp3c16_18920, Pp3c16_18940, Pp3c16_19700, Pp3c16_21780, Pp3c16_25110, Pp3c16_2800, Pp3c16_2830, Pp3c16_4930, Pp3c16_4940, Pp3c16_5100, Pp3c16_5110, Pp3c16_5240,
Pp3c16_6680, Pp3c16_7270, Pp3c16_7431, Pp3c16_7450, Pp3c16_830, Pp3c16_8500, Pp3c16_940, Pp3c16_9420, Pp3c16_9554, Pp3c16_9979, Pp3c17_12560, Pp3c17_13040, Pp3c17_13130, Pp3c17_13260, Pp3c17_13270, Pp3c17_13282, Pp3c17_14710, Pp3c17_16260, Pp3c17_17020, Pp3c17_17840, Pp3c17_19910, Pp3c17_20120, Pp3c17_20710, Pp3c17_21080, Pp3c17_22430,
Pp3c17_23500, Pp3c17_23740, Pp3c17_3880, Pp3c17_4970, Pp3c17_7390, Pp3c17_8430, Pp3c17_8471, Pp3c17_9170, Pp3c17_9890, Pp3c17_990, Pp3c17_9970, Pp3c18_1170, Pp3c18_1320, Pp3c18_1330, Pp3c18_14150, Pp3c18_15700, Pp3c18_15960, Pp3c18_17440, Pp3c18_17830, Pp3c18_19580, Pp3c18_19690, Pp3c18_20510, Pp3c18_20820, Pp3c18_20850, Pp3c18_21330,
Pp3c18_22071, Pp3c18_22080, Pp3c18_22140, Pp3c18_22150, Pp3c18_4460, Pp3c18_4730, Pp3c18_5160, Pp3c18_5299, Pp3c18_640, Pp3c18_7140, Pp3c18_8110, Pp3c19_10010, Pp3c19_10440, Pp3c19_11100, Pp3c19_11106, Pp3c19_11540, Pp3c19_13160, Pp3c19_13830, Pp3c19_15010, Pp3c19_15700, Pp3c19_1590, Pp3c19_15950, Pp3c19_16860, Pp3c19_17609, Pp3c19_20120,
Pp3c19_20484, Pp3c19_20789, Pp3c19_22330, Pp3c19_2760, Pp3c19_4100, Pp3c19_4103, Pp3c19_5460, Pp3c19_5500, Pp3c19_7030, Pp3c19_7310, Pp3c19_909, Pp3c19_9150, Pp3c19_9270, Pp3c19_9737, Pp3c1_13190, Pp3c1_13320, Pp3c1_1390, Pp3c1_13930, Pp3c1_140, Pp3c1_14380, Pp3c1_14670, Pp3c1_15080, Pp3c1_15130, Pp3c1_15380, Pp3c1_16010,
Pp3c1_19230, Pp3c1_19240, Pp3c1_20790, Pp3c1_20800, Pp3c1_20810, Pp3c1_21610, Pp3c1_22410, Pp3c1_22660, Pp3c1_2270, Pp3c1_22860, Pp3c1_23010, Pp3c1_2390, Pp3c1_23900, Pp3c1_25090, Pp3c1_25100, Pp3c1_25430, Pp3c1_25940, Pp3c1_26670, Pp3c1_26750, Pp3c1_27170, Pp3c1_27420, Pp3c1_28390, Pp3c1_29030, Pp3c1_29300, Pp3c1_29610,
Pp3c1_29700, Pp3c1_30130, Pp3c1_30630, Pp3c1_3150, Pp3c1_31630, Pp3c1_32060, Pp3c1_3240, Pp3c1_32960, Pp3c1_34580, Pp3c1_34830, Pp3c1_34880, Pp3c1_36580, Pp3c1_370, Pp3c1_3700, Pp3c1_39950, Pp3c1_400, Pp3c1_40810, Pp3c1_410, Pp3c1_5010, Pp3c1_590, Pp3c1_5940, Pp3c1_6470, Pp3c1_680, Pp3c1_6960, Pp3c1_7300,
Pp3c1_9600, Pp3c1_9850, Pp3c20_10160, Pp3c20_10180, Pp3c20_10210, Pp3c20_10270, Pp3c20_10460, Pp3c20_14280, Pp3c20_16980, Pp3c20_17010, Pp3c20_17250, Pp3c20_19980, Pp3c20_20280, Pp3c20_20284, Pp3c20_20520, Pp3c20_21540, Pp3c20_21740, Pp3c20_21900, Pp3c20_22450, Pp3c20_22800, Pp3c20_22810, Pp3c20_23240, Pp3c20_23270, Pp3c20_23430, Pp3c20_2540,
Pp3c20_303, Pp3c20_3450, Pp3c20_6720, Pp3c20_7060, Pp3c20_7850, Pp3c20_7870, Pp3c20_8210, Pp3c20_9690, Pp3c21_10530, Pp3c21_10540, Pp3c21_10640, Pp3c21_16140, Pp3c21_17460, Pp3c21_17580, Pp3c21_18160, Pp3c21_2499, Pp3c21_2521, Pp3c21_3970, Pp3c21_4950, Pp3c21_5430, Pp3c21_5590, Pp3c21_6790, Pp3c21_7310, Pp3c21_9070, Pp3c21_9340,
Pp3c21_9720, Pp3c22_1210, Pp3c22_1220, Pp3c22_13010, Pp3c22_13030, Pp3c22_1320, Pp3c22_13790, Pp3c22_16090, Pp3c22_16710, Pp3c22_1870, Pp3c22_20050, Pp3c22_20080, Pp3c22_21730, Pp3c22_2470, Pp3c22_3200, Pp3c22_4050, Pp3c22_4950, Pp3c22_5280, Pp3c22_5870, Pp3c22_8840, Pp3c22_9370, Pp3c23_13630, Pp3c23_15250, Pp3c23_15810, Pp3c23_16170,
Pp3c23_16870, Pp3c23_18200, Pp3c23_19750, Pp3c23_21230, Pp3c23_22040, Pp3c23_22050, Pp3c23_2990, Pp3c23_4540, Pp3c23_490, Pp3c23_5890, Pp3c23_8470, Pp3c23_8530, Pp3c23_8550, Pp3c23_8960, Pp3c23_9530, Pp3c23_9570, Pp3c24_10110, Pp3c24_10620, Pp3c24_10900, Pp3c24_10910, Pp3c24_11660, Pp3c24_13420, Pp3c24_13900, Pp3c24_14440, Pp3c24_1540,
Pp3c24_16569, Pp3c24_18230, Pp3c24_18240, Pp3c24_19150, Pp3c24_19480, Pp3c24_4159, Pp3c24_5210, Pp3c25_10990, Pp3c25_12860, Pp3c25_13880, Pp3c25_15269, Pp3c25_1840, Pp3c25_2550, Pp3c25_330, Pp3c25_3420, Pp3c25_4290, Pp3c25_4829, Pp3c25_4920, Pp3c25_5040, Pp3c25_5710, Pp3c25_6290, Pp3c25_6370, Pp3c25_6480, Pp3c25_6770, Pp3c25_8320,
Pp3c25_8490, Pp3c26_12100, Pp3c26_12520, Pp3c26_13290, Pp3c26_14290, Pp3c26_3340, Pp3c26_3510, Pp3c26_3860, Pp3c26_4390, Pp3c26_4450, Pp3c26_4490, Pp3c26_4720, Pp3c26_4731, Pp3c26_4790, Pp3c26_5010, Pp3c26_5120, Pp3c26_5140, Pp3c26_5320, Pp3c26_6700, Pp3c26_8280, Pp3c27_1590, Pp3c27_1700, Pp3c27_1720, Pp3c27_1750, Pp3c27_1820,
Pp3c27_2310, Pp3c27_290, Pp3c27_3390, Pp3c27_3570, Pp3c27_4260, Pp3c27_4400, Pp3c27_4440, Pp3c27_5310, Pp3c27_6310, Pp3c27_6710, Pp3c27_7300, Pp3c27_7320, Pp3c27_8350, Pp3c2_11130, Pp3c2_11140, Pp3c2_11940, Pp3c2_1239, Pp3c2_12550, Pp3c2_12660, Pp3c2_13720, Pp3c2_14090, Pp3c2_14665, Pp3c2_15480, Pp3c2_16030, Pp3c2_1680,
Pp3c2_17070, Pp3c2_18450, Pp3c2_18510, Pp3c2_19580, Pp3c2_19870, Pp3c2_20190, Pp3c2_2040, Pp3c2_20400, Pp3c2_20500, Pp3c2_21130, Pp3c2_21930, Pp3c2_21940, Pp3c2_22950, Pp3c2_24290, Pp3c2_25690, Pp3c2_26100, Pp3c2_27090, Pp3c2_28040, Pp3c2_28060, Pp3c2_28870, Pp3c2_30870, Pp3c2_31020, Pp3c2_31700, Pp3c2_32580, Pp3c2_34520,
Pp3c2_3470, Pp3c2_34830, Pp3c2_35200, Pp3c2_36738, Pp3c2_37680, Pp3c2_38290, Pp3c2_6630, Pp3c2_7590, Pp3c2_890, Pp3c3_1000, Pp3c3_10260, Pp3c3_10560, Pp3c3_10600, Pp3c3_12279, Pp3c3_13971, Pp3c3_15461, Pp3c3_17110, Pp3c3_17370, Pp3c3_21530, Pp3c3_21687, Pp3c3_22430, Pp3c3_22440, Pp3c3_23430, Pp3c3_2370, Pp3c3_24390,
Pp3c3_26090, Pp3c3_26260, Pp3c3_27560, Pp3c3_2860, Pp3c3_30930, Pp3c3_32350, Pp3c3_33200, Pp3c3_33270, Pp3c3_33940, Pp3c3_34200, Pp3c3_34910, Pp3c3_38124, Pp3c3_4970, Pp3c3_5170, Pp3c3_5940, Pp3c3_860, Pp3c3_9740, Pp3c4_11180, Pp3c4_1160, Pp3c4_1170, Pp3c4_13114, Pp3c4_14200, Pp3c4_14360, Pp3c4_15060, Pp3c4_16910,
Pp3c4_17980, Pp3c4_19960, Pp3c4_20470, Pp3c4_21940, Pp3c4_23020, Pp3c4_23050, Pp3c4_23500, Pp3c4_23970, Pp3c4_25210, Pp3c4_2530, Pp3c4_28010, Pp3c4_29410, Pp3c4_29860, Pp3c4_30520, Pp3c4_5090, Pp3c4_5300, Pp3c4_5410, Pp3c4_6260, Pp3c4_6940, Pp3c4_9450, Pp3c5_10, Pp3c5_10110, Pp3c5_10130, Pp3c5_10280, Pp3c5_11069,
Pp3c5_11880, Pp3c5_13360, Pp3c5_1350, Pp3c5_13510, Pp3c5_13519, Pp3c5_14610, Pp3c5_15010, Pp3c5_15050, Pp3c5_15320, Pp3c5_15699, Pp3c5_15710, Pp3c5_17090, Pp3c5_19100, Pp3c5_22030, Pp3c5_22480, Pp3c5_25310, Pp3c5_26320, Pp3c5_3300, Pp3c5_3920, Pp3c5_5360, Pp3c5_6560, Pp3c5_6570, Pp3c5_7110, Pp3c5_7150, Pp3c5_7180,
Pp3c5_8210, Pp3c5_8240, Pp3c5_8450, Pp3c5_8940, Pp3c6_12040, Pp3c6_13890, Pp3c6_14900, Pp3c6_16130, Pp3c6_16630, Pp3c6_17010, Pp3c6_17900, Pp3c6_23000, Pp3c6_24130, Pp3c6_24540, Pp3c6_25080, Pp3c6_25910, Pp3c6_26590, Pp3c6_28600, Pp3c6_4020, Pp3c6_4149, Pp3c6_4380, Pp3c6_8850, Pp3c6_8940, Pp3c6_9090, Pp3c7_1040,
Pp3c7_1080, Pp3c7_11530, Pp3c7_12120, Pp3c7_12200, Pp3c7_1350, Pp3c7_13570, Pp3c7_14860, Pp3c7_16750, Pp3c7_16770, Pp3c7_180, Pp3c7_18020, Pp3c7_19640, Pp3c7_19830, Pp3c7_19850, Pp3c7_21940, Pp3c7_22590, Pp3c7_23760, Pp3c7_24490, Pp3c7_25920, Pp3c7_26310, Pp3c7_26740, Pp3c7_3290, Pp3c7_3320, Pp3c7_395, Pp3c7_550,
Pp3c7_551, Pp3c7_6520, Pp3c7_8430, Pp3c7_8630, Pp3c8_11120, Pp3c8_12290, Pp3c8_15700, Pp3c8_1580, Pp3c8_16170, Pp3c8_16260, Pp3c8_1670, Pp3c8_16760, Pp3c8_17230, Pp3c8_17240, Pp3c8_17580, Pp3c8_18880, Pp3c8_19560, Pp3c8_20370, Pp3c8_20380, Pp3c8_20970, Pp3c8_21760, Pp3c8_21910, Pp3c8_22500, Pp3c8_22620, Pp3c8_25000,
Pp3c8_3050, Pp3c8_4750, Pp3c8_6700, Pp3c8_8060, Pp3c9_13300, Pp3c9_14687, Pp3c9_16700, Pp3c9_17160, Pp3c9_17530, Pp3c9_17760, Pp3c9_18850, Pp3c9_19810, Pp3c9_20330, Pp3c9_2050, Pp3c9_20950, Pp3c9_21140, Pp3c9_24090, Pp3c9_3240, Pp3c9_3710, Pp3c9_3840, Pp3c9_4460, Pp3c9_450, Pp3c9_4710, Pp3c9_5900, Pp3c9_7459,
Pp3c9_7690, Pp3c9_7970, Pp3c9_8100, Pp3c9_8130, Pp3c9_8530, Pp3s101_10, Pp3s1105_20, Pp3s169_74, Pp3s30_1020, Pp3s30_1197, Pp3s58_181, Pp3s58_320, Pp3s959_40
